A KEGG organism pathway
Organism: Mucisphaera calidilacus (Prokaryotes > Bacteria > Planctomycetota > Mucisphaera)
The steps and any description are KEGG's general ones. This genome's genes are matched to them by orthology.

[Reactions]
Succinate <=> Fumarate. Quinone + Succinate <=> Hydroquinone + Fumarate (R02164, EC 1.3.5.1). Catalysed by succinate dehydrogenase flavoprotein subunit: frdA (Pan265_17610); succinate dehydrogenase iron-sulfur subunit: frdB (Pan265_17620); succinate dehydrogenase cytochrome b subunit: sdhC (Pan265_17600).
Pyruvate => (S)-2-Acetolactate. (S)-2-Acetolactate + CO2 <=> 2 Pyruvate (R00226, EC 2.2.1.6). Catalysed by acetolactate synthase I/II/III large subunit: ilvB (Pan265_01440), budB (Pan265_26940); acetolactate synthase I/III small subunit: ilvH (Pan265_14650).
Pyruvate => Acetyl-CoA. 2 Reduced ferredoxin + Acetyl-CoA + CO2 + 2 H+ <=> 2 Oxidized ferredoxin + Pyruvate + CoA (R01196, EC 1.2.7.1, 1.2.7.11). Catalysed by 2-oxoglutarate/2-oxoacid ferredoxin oxidoreductase subunit alpha: korA (Pan265_19510); 2-oxoglutarate/2-oxoacid ferredoxin oxidoreductase subunit beta: korB (Pan265_19500); pyruvate-ferredoxin/flavodoxin oxidoreductase: nifJ (Pan265_09300).
Glutaconyl-1-CoA => Crotonoyl-CoA. Glutaconyl-1-CoA <=> Crotonoyl-CoA + CO2 (R03028, EC 1.3.8.6, 7.2.4.5). Catalysed by carboxybiotin decarboxylase: gcdB (Pan265_26690); glutaconyl-CoA/methylmalonyl-CoA decarboxylase subunit gamma: Pan265_26680; glutaconyl-CoA/methylmalonyl-CoA decarboxylase subunit delta: oadG (Pan265_26670).

This pathway is Butanoate metabolism - Mucisphaera calidilacus.
KEGG pathway mcad00650
Class: Metabolism > Carbohydrate metabolism
